Degradation of AXIN

Organism: Xenopus tropicalis
Source: Reactome R-XTR-4641257; GO: positive regulation of canonical Wnt signaling pathway (GO:0090263)

Inferred computationally, by protein orthology, from the curated human pathway; names of forms and residue numbers follow that pathway's proteins.

PMID: 22363759, 20858899, 21478859, 14551908, 21799911

Part of: TCF dependent signaling in response to WNT

Steps in order:

Step 1: SMURF2 binds AXIN
Inputs: SMURF2 + AXIN2
Outputs: AXIN:SMURF2
Takes place in: cytosol
Where:
  AXIN:SMURF2 = complex of SMURF2, AXIN2
PMID: 20858899
Leads to: step 2

Step 2: AXIN is ubiquitinated by SMURF2
Inputs: AXIN:SMURF2 + ubiquitin
Outputs: ub-AXIN:SMURF2
Takes place in: cytosol
Catalyst: AXIN:SMURF2, ubiquitin protein ligase activity (active unit: SMURF2) (EC 2.3.2.-)
Where:
  ubiquitin = any of rps27a(1-76), ubc, uba52
  ub-AXIN:SMURF2 = complex of ub-AXIN2, SMURF2
  ub-AXIN2: with ubiquitinylated lysine at 505
PMID: 20858899
Leads to: step 3

Step 3: Ubiquitinated AXIN is degraded by the proteasome
Inputs: ub-AXIN:SMURF2
Outputs: SMURF2 + ubiquitin
Takes place in: cytosol
Catalyst: 26S proteasome, endopeptidase activity
Where:
  26S proteasome = complex of 20S core particle, 19S regulatory particle
  20S core particle = complex of 2 20S CP inner ring, 2 20S CP outer ring
  20S CP inner ring = complex of PSMB2, Ghost homologue of PSMB3, Ghost homologue of PSMB5, PSMB1, Ghost homologue of PSMB6, Ghost homologue of PSMB7, Ghost homologue of PSMB4
  20S CP outer ring = complex of PSMA3, PSMA1, PSMA6, PSMA7, PSMA2, PSMA4, PSMA5
  19S regulatory particle = complex of 19S RP base, 19S RP lid
  19S RP base = complex of PSMD1, Ghost homologue of ADRM1, PSMC2:PSMC1:PSMD2, PSMC3:PSMC6, PSMC4:PSMC5
  PSMC2:PSMC1:PSMD2 = complex of PSMD2, PSMC2:PSMC1
  PSMC2:PSMC1 = complex of PSMC1, PSMC2
  PSMC3:PSMC6 = complex of PSMC3, PSMC6
  PSMC4:PSMC5 = complex of PSMC4, PSMC5
  19S RP lid = complex of 19S RP lid particle 2, PSMD8
  19S RP lid particle 2 = complex of 19S RP Lid Module 1, 19S RP lid particle 3
  19S RP Lid Module 1 = complex of PSMD11, PSMD7:PSMD12:PSMD13:PSMD14
  PSMD7:PSMD12:PSMD13:PSMD14 = complex of PSMD13, PSMD7, PSMD14, PSMD12
  19S RP lid particle 3 = complex of PSMD6, PSMD3, Ghost homologue of SEM1
PMID: 20858899

Members (30): axin2, psma1, psma2, psma3, psma4, psma5, psma6, psma7, psmb1, psmb2, psmc1, psmc2, psmc3, psmc4, psmc5, psmc6, psmd1, psmd11, psmd12, psmd13, psmd14, psmd2, psmd3, psmd6, psmd7, psmd8, rps27a, smurf2, uba52, ubc